Regulation of CDH11 Expression and Function

Organism: Bos taurus
Source: Reactome R-BTA-9759475; GO: regulation of cell-cell adhesion mediated by cadherin (GO:2000047)

Inferred computationally, by protein orthology, from the curated human pathway; names of forms and residue numbers follow that pathway's proteins.

References, PMID: 33248299, 29296180, 22227038, 23497265, 16525026, 35197532, 24648356, 21481793, 32463580, 28115292, 24810778, 29417701, 10760957, 25466890, 11967021, 9890746, 19836380, 29110486, 19002500, 16793922, 25546151, 32234673, 25771201, 18594386, 23239231, 35416252, 24917820, 34731044, 24130169, 32393826, 33271553, 28740178, 22284184, 29642003, 15699330, 14730344, 28660896, 10320525, 27574697, 24003087, 8163513, 23657489, 30538046, 33442417, 14625392, 31508202, 22765916, 25794160, 29269046, 21990376, 26565555, 10933223, 23916685, 20193004, 16430777, 23951053, 30509494

Part of: Regulation of Expression and Function of Type II Classical Cadherins
Contains the pathways:
- Regulation of CDH11 gene transcription
- Regulation of CDH11 function

Members (sub-pathways included) (12): ADAM19, ADAM33, AMOT, ANGPTL4, CDH11, CTNNB1, CTNND1, HOXC8, ILF3, JUP, SP1, ZEB2